Clusters of the STRING functional association network
Organism: Bacteroides intestinalis DSM 17393

Mostly uncharacterized, incl. DUS-like, FMN-binding domain, and Horizontal gene transfer: EDV07762.1, dprA, EDV05899.1, EDV05900.1, EDV05901.1, DusB, EDV05903.1, EDV06144.1, EDV06145.1, EDV06146.1, EDV06273.1, EDV06279.1, EDV06442.1, EDV06537.1, EDV06538.1, EDV06540.1, EDV06541.1, EDV06542.1, EDV06543.1, EDV03784.1, radC-2, EDV05520.1, EDV05521.1, EDV05522.1, EDV05789.1, EDV05791.1, EDV05795.1
Mostly uncharacterized, incl. Horizontal gene transfer, and Inositol phosphate metabolism: EDV07762.1, dprA, EDV05899.1, EDV05900.1, EDV05901.1, DusB, EDV05903.1, EDV06144.1, EDV06145.1, EDV06146.1, EDV06442.1, EDV06537.1, EDV06538.1, EDV06540.1, EDV06541.1, EDV06542.1, EDV06543.1, EDV03784.1, radC-2, EDV05520.1, EDV05521.1, EDV05522.1
Mixed, incl. Horizontal gene transfer, and Inositol phosphate metabolism: EDV07762.1, dprA, EDV05899.1, EDV05900.1, EDV05901.1, DusB, EDV05903.1, EDV06442.1, EDV06537.1, EDV06538.1, EDV06540.1, EDV06541.1, EDV06542.1, EDV06543.1, EDV03784.1, radC-2
Mixed, incl. Horizontal gene transfer, and Inositol phosphate metabolism: EDV07762.1, dprA, EDV06442.1, EDV06537.1, EDV06538.1, EDV06540.1, EDV06541.1, EDV06542.1, EDV06543.1, EDV03784.1, radC-2
Mixed, incl. Inositol phosphate metabolism, and PDZ domain 6: EDV06537.1, EDV06538.1, EDV06540.1, EDV06542.1, EDV06543.1, EDV03784.1
Horizontal gene transfer, and Subunit ChlI of Mg-chelatase: EDV07762.1, dprA, EDV06442.1, EDV06541.1, radC-2
Mixed, incl. Peptidase U32, and DUS-like, FMN-binding domain: EDV05899.1, EDV05900.1, EDV05901.1, DusB, EDV05903.1
Mixed, incl. Phosphoribosyltransferase-like, and Secretion: EDV06144.1, EDV06145.1, EDV06146.1, EDV05520.1, EDV05521.1, EDV05522.1
Mixed, incl. DUS-like, FMN-binding domain, and Pyruvate phosphate dikinase, AMP/ATP-binding: EDV06273.1, EDV06279.1, EDV05789.1, EDV05791.1, EDV05795.1
Mixed, incl. Protein of unknown function DUF2975, and KR domain: EDV06580.1, EDV06583.1, EDV06584.1, EDV06585.1, EDV06586.1, EDV06587.1, EDV06588.1, EDV06589.1, EDV04909.1, EDV04910.1, EDV04911.1, EDV04912.1, EDV04913.1, EDV04914.1, EDV04915.1, EDV04916.1
Mixed, incl. Potassium channel activity, and Transglycosylase SLT domain: EDV04911.1, EDV04912.1, EDV04913.1, EDV04914.1, EDV04915.1
Mixed, incl. Protein of unknown function DUF2975, and Type II CAAX prenyl endopeptidase Rce1-like: EDV06583.1, EDV06584.1, EDV06585.1, EDV06586.1, EDV06587.1, EDV06588.1, EDV06589.1
Mixed, incl. Mechanosensitive ion channel MscS, C-terminal, and Acetyltransferase (GNAT) family: EDV07646.1, EDV07647.1, rex, EDV07649.1, EDV05874.1, EDV05875.1, EDV05876.1, EDV05879.1, EDV03053.1, EDV03054.1, EDV03161.1, EDV03162.1, EDV03163.1, EDV03164.1, EDV04832.1, EDV04834.1
Mixed, incl. CoA-binding, and Virulence factor BrkB: EDV07646.1, EDV07647.1, rex, EDV07649.1, EDV04832.1, EDV04834.1
Mixed, incl. Acetyltransferase (GNAT) family, and D-alanine--D-alanine ligase, C-terminal: EDV03053.1, EDV03054.1, EDV03161.1, EDV03162.1, EDV03163.1, EDV03164.1
Mostly uncharacterized, incl. Membrane organization, and Cis-trans isomerase activity: EDV07607.1, EDV07624.1, EDV07625.1, EDV07626.1, EDV07627.1, EDV07628.1, EDV07629.1, PorU, PorV, EDV07674.1, PorQ, EDV07487.1, EDV07506.1, porT, EDV07065.1, yaeT, EDV07068.1, EDV07069.1, EDV07324.1, EDV05934.1, EDV06059.1, lepB-3, lepB-4, EDV06259.1, EDV06297.1, EDV06492.1, EDV06636.1, EDV06641.1, EDV06642.1, GldL, GldM, GldN, EDV06672.1, EDV06869.1, EDV06902.1, EDV06903.1, EDV03042.1, EDV03044.1, lspA, EDV03046.1, EDV03255.1, EDV03264.1, YbaK, EDV03267.1, EDV03268.1, EDV03269.1, yfiO, EDV03956.1, EDV03957.1, EDV04229.1, EDV04319.1, EDV04977.1, EDV04981.1, EDV05001.1, EDV05449.1, EDV05450.1, EDV05752.1, SprA
Mixed, incl. Membrane organization, and Cis-trans isomerase activity: EDV07624.1, EDV07625.1, EDV07626.1, EDV07627.1, EDV07628.1, EDV07629.1, EDV07674.1, EDV07506.1, EDV07065.1, yaeT, EDV07068.1, EDV07069.1, EDV07324.1, EDV05934.1, lepB-3, lepB-4, EDV06259.1, EDV06297.1, EDV06492.1, EDV06636.1, EDV06672.1, EDV06869.1, EDV06902.1, EDV06903.1, EDV03042.1, EDV03044.1, lspA, EDV03046.1, EDV03255.1, yfiO, EDV04977.1, EDV04981.1
Mixed, incl. Membrane organization, and Serine-type endopeptidase activity: EDV07674.1, EDV07506.1, EDV07065.1, yaeT, EDV07068.1, EDV07069.1, EDV07324.1, EDV05934.1, lepB-3, lepB-4, EDV06259.1, EDV06297.1, EDV06492.1, EDV06636.1, EDV06672.1, EDV06869.1, EDV03042.1, EDV03044.1, lspA, EDV03046.1, EDV03255.1, yfiO, EDV04977.1, EDV04981.1
Mixed, incl. Membrane organization, and Protein of unknown function DUF2723: EDV07674.1, EDV07506.1, EDV07065.1, yaeT, EDV07068.1, EDV07069.1, EDV07324.1, EDV05934.1, lepB-3, lepB-4, EDV06259.1, EDV06492.1, EDV06636.1, EDV06869.1, EDV03042.1, yfiO, EDV04977.1, EDV04981.1
Mixed, incl. Protein of unknown function DUF2723, and Cell envelope organization: EDV07674.1, EDV07506.1, EDV07324.1, EDV05934.1, EDV06492.1, EDV06636.1, EDV06869.1, EDV03042.1, yfiO, EDV04977.1, EDV04981.1
Cell envelope organization, and Protein of unknown function DUF2723: EDV07506.1, EDV05934.1, EDV06492.1, EDV03042.1, yfiO
L28p-like, and Zinc-binding ribosomal protein: rpsT, rpsU, rpmB, rpmG, rpmE
Peptidyl-prolyl cis-trans isomerase, PpiC-type, and Lipid binding: EDV07625.1, EDV07626.1, EDV07627.1, EDV07628.1, EDV07629.1
Mostly uncharacterized, incl. LysM domain, and Outer membrane protein beta-barrel domain 2: EDV07607.1, PorU, PorV, PorQ, EDV07487.1, porT, EDV06059.1, EDV06641.1, EDV06642.1, GldL, GldM, GldN, EDV03264.1, YbaK, EDV03267.1, EDV03268.1, EDV03269.1, EDV03956.1, EDV03957.1, EDV04229.1, EDV04319.1, EDV05001.1, EDV05449.1, EDV05450.1, EDV05752.1, SprA
Mostly uncharacterized, incl. Peptidoglycan glycosyltransferase activity, and OmpA-like domain: EDV07607.1, PorU, PorV, PorQ, EDV07487.1, porT, EDV06059.1, EDV06641.1, EDV06642.1, GldL, GldM, GldN, EDV03956.1, EDV03957.1, EDV04229.1, EDV04319.1, EDV05001.1, EDV05449.1, EDV05450.1, EDV05752.1, SprA
Mostly uncharacterized, incl. Peptidoglycan glycosyltransferase activity, and C-type lectin fold: EDV07607.1, PorV, PorQ, EDV07487.1, porT, EDV06059.1, EDV06641.1, EDV06642.1, GldL, GldM, GldN, EDV04319.1, EDV05001.1, EDV05449.1, EDV05450.1, SprA
Peptidoglycan glycosyltransferase activity, and Damaged DNA binding: PorV, PorQ, EDV06059.1, EDV05001.1, SprA
Mixed, incl. C-type lectin fold, and Prevention of phagosomal-lysosomal fusion: EDV06641.1, EDV06642.1, GldL, GldM, GldN
Mixed, incl. Dipeptide/tripeptide permease, and PKD domain superfamily: EDV03264.1, YbaK, EDV03267.1, EDV03268.1, EDV03269.1
Mixed, incl. Protein transport, and TatD related DNase: EDV07432.1, EDV07433.1, EDV07434.1, EDV07435.1, EDV07436.1, EDV07437.1, EDV07439.1, EDV03978.1, EDV04968.1, EDV04969.1, EDV04971.1, EDV04972.1, EDV04973.1, pdxA, EDV04975.1, EDV04978.1, LptC, EDV04980.1
Mixed, incl. Coenzyme PQQ synthesis protein D superfamily, and MFS/sugar transport protein: EDV04968.1, EDV04969.1, EDV04971.1, EDV04972.1, EDV04973.1, pdxA
Biopolymer transport protein ExbD/TolR, and MotA/TolQ/ExbB proton channel: EDV07432.1, EDV07433.1, EDV07434.1, EDV07435.1, EDV07439.1
Mostly uncharacterized, incl. Protein of unknown function DUF3098, and Methyltransferase domain: EDV07675.1, EDV06934.1, EDV05967.1, EDV05969.1, EDV06052.1, EDV03977.1, EDV04739.1, coaE, EDV04741.1, nusB, EDV04744.1, EDV04747.1, EDV04748.1, EDV05247.1, EDV05416.1, EDV05417.1, EDV05418.1, EDV05419.1, EDV05420.1, EDV05664.1, gldH
Mostly uncharacterized, incl. Protein of unknown function DUF3098, and Methyltransferase domain: EDV07675.1, EDV06934.1, EDV05967.1, EDV05969.1, EDV06052.1, EDV03977.1, EDV04739.1, coaE, EDV04741.1, nusB, EDV04744.1, EDV04747.1, EDV04748.1, EDV05247.1, EDV05664.1, gldH
Mixed, incl. Protein of unknown function DUF3098: EDV07675.1, EDV06934.1, EDV05967.1, EDV06052.1, EDV05247.1
Mixed, incl. Positive regulation of catalytic activity, and Coenzyme A biosynthesis: EDV04739.1, coaE, EDV04741.1, nusB, EDV04744.1
Mixed, incl. AAA domain, and DNA methylase, N-6 adenine-specific, conserved site: EDV05416.1, EDV05417.1, EDV05418.1, EDV05419.1, EDV05420.1
Mixed, incl. Vitamin B6 biosynthetic process, and DoxX: pdxJ, EDV07719.1, EDV07720.1, EDV07721.1, EDV07722.1, recG, EDV07725.1, EDV07726.1, EDV07727.1, EDV07729.1, pdxH, EDV04397.1
Mixed, incl. DJ-1/PfpI, and ATP-dependent DNA helicase RecG/Transcription-repair-coupling factor: EDV07719.1, EDV07720.1, EDV07721.1, EDV07722.1, recG
Mostly uncharacterized, incl. Antioxidant activity, and TPR repeat: EDV07631.1, EDV07662.1, EDV07698.1, EDV07795.1, EDV07512.1, EDV07056.1, EDV07058.1, EDV07063.1, EDV07190.1, EDV07191.1, EDV06158.1, EDV06288.1, EDV06289.1, EDV06443.1, EDV06444.1, EDV06533.1, EDV06534.1, EDV06559.1, EDV06601.1, EDV06646.1, EDV06889.1, EDV02905.1, EDV02938.1, EDV03270.1, EDV03340.1, EDV03400.1, EDV03566.1, EDV03631.1, EDV03671.1, EDV03672.1, EDV03691.1, EDV03692.1, EDV03754.1, EDV03919.1, EDV03920.1, EDV03981.1, EDV03984.1, EDV03986.1, EDV03987.1, EDV03994.1, EDV04210.1, EDV04545.1, EDV04546.1, EDV04547.1, EDV04967.1, EDV04987.1, EDV05040.1, EDV05123.1, EDV05124.1, EDV05188.1, EDV05291.1, EDV05343.1, EDV05344.1, EDV05373.1, EDV05661.1, EDV05804.1
